Oxalate degradation in Prauserella shujinwangii

Class: Metabolic intermediate degradation. Proteins placed by automatic annotation (unreviewed entries).

Sub-pathway: CO(2) and formate from oxalate
Step 1 of 2: formyl-CoA transferase (EC 2.8.3.16). Genes: frc (B0I33_1078, A0A2T0LRZ0)
  formyl-CoA + oxalate = oxalyl-CoA + formate [RHEA:16545]
